A KEGG organism pathway
Organism: Apaloderma vittatum (bar-tailed trogon) (Eukaryotes > Animals > Birds > other Telluraves)
The steps and any description are KEGG's general ones. This genome's genes are matched to them by orthology.
Only part of this genome's gene assignments is listed here.

## Interactions and regulation (reference wiring, genes placed by orthology)
WNT4 group (WNT4, WNT6, WNT9A, WNT9B, WNT10A, WNT11, WNT16, 104278933 [WNT2], 104272581 [WNT3], 104272612 [WNT4], 104275189 [WNT5]) activates FZD3 group (FZD3, FZD4, FZD6, FZD10, 104279090 [FZD1_7]) by phosphorylation.
FZD3 group activates GNAO1/104268986 [GNAQ] by phosphorylation.
GNAO1/104268986 [GNAQ] activates DVL3/DVL1 by phosphorylation.
DVL3/DVL1 inhibits GSK3B.
GSK3B inhibits CTNNB1 by phosphorylation.
CTNNB1 activates TCF7/LEF1.
TCF7/LEF1 induces expression of MITF.
104272387 [PKA] activates the complex of CREBBP/104274984 [EP300] + CREB1 group (CREB1, CREB3L1, CREB3L2, 104272736 [CREB3]) by phosphorylation.
The complex of CREBBP/104274984 [EP300] + CREB1 group induces expression of MITF.
KITLG activates KIT.
KIT activates KRAS/NRAS/104273878 [HRAS].
KRAS/NRAS/104273878 [HRAS] activates RAF1.
RAF1 activates MAP2K1/MAP2K2 by phosphorylation.
MAP2K1/MAP2K2 activates MAPK1 by phosphorylation.
MAPK1 activates MITF by phosphorylation.
MITF induces expression of TYR, TYRP1 and DCT.
EDN1 activates 104280092 [EDNRB]/104280483 [EDNRB].
104280092 [EDNRB]/104280483 [EDNRB] activates GNAO1/104268582 [GNAI]/104272228 [GNAI].
GNAO1/104268582 [GNAI]/104272228 [GNAI] activates PLCB2/PLCB1/PLCB4.
PLCB2/PLCB1/PLCB4 is linked to 104271499 [CALM]/104274806 [CALM]/104279037 [CALM] via Calcium cation.
PLCB2/PLCB1/PLCB4 is linked to 104276351 [PRKCA]/104276755 [PRKCB] via Diacylglycerol.
104271499 [CALM]/104274806 [CALM]/104279037 [CALM] activates CAMK2D/104270707 [CAMK2]/104272461 [CAMK2].
104276351 [PRKCA]/104276755 [PRKCB] acts indirectly on 104272387 [PKA].
104276755 [PRKCB] activates TYR by phosphorylation.

## Genes
104278933: wingless-type MMTV integration site family, member 2 [K00182]
104272581: proto-oncogene Wnt-3-like [K00312]
104272612: wingless-type MMTV integration site family, member 4 [K00408]
WNT4 (104281268): wingless-type MMTV integration site family, member 4 [K00408]
104275189: wingless-type MMTV integration site family, member 5 [K00444]
WNT6 (104270342): wingless-type MMTV integration site family, member 6 [K00445]
TYR (104268688): tyrosinase [K00505; EC 1.14.18.1]
TYRP1 (104268637): 5,6-dihydroxyindole-2-carboxylic acid oxidase [K00506; EC 1.14.18.-]
WNT9A (104273662): wingless-type MMTV integration site family, member 9 [K01064]
WNT9B (104276227): wingless-type MMTV integration site family, member 9 [K01064]
WNT10A (104272619): wingless-type MMTV integration site family, member 10 [K01357]
WNT11 (104280387): wingless-type MMTV integration site family, member 11 [K01384]
WNT16 (104272653): wingless-type MMTV integration site family, member 16 [K01558]
DCT (104270471): L-dopachrome tautomerase [K01827; EC 5.3.3.12]
CTNNB1 (104273151): catenin beta 1 [K02105]
104271499: calmodulin-A-like [K02183]
104274806: LOW QUALITY PROTEIN: calmodulin-A-like [K02183]
104279037: calmodulin-like protein 4 [K02183]
FZD3 (104272169): frizzled-3 [K02329]
DVL3 (104276087): segment polarity protein dishevelled [K02353]
DVL1 (104276853): segment polarity protein dishevelled [K02353]
FZD4 (104269350): frizzled-4 [K02354]
FZD6 (104279305): frizzled-6 [K02376]
104279090: frizzled-7 [K02432]
TCF7 (104274978): transcription factor 7 [K02620]
104276351: protein kinase C alpha type [K02677; EC 2.7.11.13]
104273878: GTPase HRas [K02833]
FZD10 (104272844): frizzled-10 [K02842]
GSK3B (104270273): glycogen synthase kinase 3 beta [K03083; EC 2.7.11.26]
104280092: endothelin B receptor [K04198]
104280483: LOW QUALITY PROTEIN: endothelin B receptor-like [K04198]
104272387: cAMP-dependent protein kinase catalytic subunit beta [K04345; EC 2.7.11.11]
RAF1 (104274018): RAF proto-oncogene serine/threonine-protein kinase [K04366; EC 2.7.11.1]
MAP2K1 (104270203): dual specificity mitogen-activated protein kinase kinase 1 [K04368; EC 2.7.12.2]
MAP2K2 (104281173): dual specificity mitogen-activated protein kinase kinase 2 [K04369; EC 2.7.12.2]
MAPK1 (104274457): mitogen-activated protein kinase 1 [K04371; EC 2.7.11.24]
LEF1 (104274896): lymphoid enhancer-binding factor 1 [K04492]
104274984: LOW QUALITY PROTEIN: histone acetyltransferase p300-like [K04498; EC 2.3.1.48]
CREBBP (104277213): CREB-binding protein [K04498; EC 2.3.1.48]
104270707: calcium/calmodulin-dependent protein kinase type II subunit alpha [K04515; EC 2.7.11.17]
CAMK2D (104272066): calcium/calmodulin-dependent protein kinase type II subunit delta [K04515; EC 2.7.11.17]
104272461: calcium/calmodulin-dependent protein kinase type II subunit gamma-like [K04515; EC 2.7.11.17]
GNAO1 (104279067): guanine nucleotide-binding protein G(o) subunit alpha [K04534]
104268582: guanine nucleotide-binding protein G(i) subunit alpha-1 [K04630]
104272228: guanine nucleotide-binding protein G(k) subunit alpha-like [K04630]
104268986: guanine nucleotide-binding protein G(q) subunit alpha [K04634]
KIT (104276022): mast/stem cell growth factor receptor Kit [K05091; EC 2.7.10.1]
KITLG (104273242): kit ligand isoform X1 [K05461]
PLCB2 (104273405): 1-phosphatidylinositol 4,5-bisphosphate phosphodiesterase beta-2 [K05858; EC 3.1.4.11]
PLCB1 (104277566): 1-phosphatidylinositol 4,5-bisphosphate phosphodiesterase beta-1 [K05858; EC 3.1.4.11]
PLCB4 (104280343): 1-phosphatidylinositol 4,5-bisphosphate phosphodiesterase beta-4 isoform X1 [K05858; EC 3.1.4.11]
CREB1 (104276770): cyclic AMP-responsive element-binding protein 1 isoform X1 [K05870]
KRAS (104273514): GTPase KRas isoform X1 [K07827]
NRAS (104276512): GTPase NRas [K07828]
ADCY5 (104270788): adenylate cyclase type 5 [K08045; EC 4.6.1.1]
104269827: adenylate cyclase type 7-like [K08047; EC 4.6.1.1]
ADCY8 (104279107): adenylate cyclase type 8 [K08048; EC 4.6.1.1]
ADCY9 (104273239): adenylate cyclase type 9 [K08049; EC 4.6.1.1]
ASIP (104274094): agouti signaling protein [K08725]
CREB3L1 (104270013): cyclic AMP-responsive element-binding protein 3-like protein 1 [K09048]
104272736: LOW QUALITY PROTEIN: cyclic AMP-responsive element-binding protein 3-like [K09048]
CREB3L2 (104278718): cyclic AMP-responsive element-binding protein 3-like protein 2 [K09048]
MITF (104273398): microphthalmia-associated transcription factor isoform X1 [K09455]
EDN1 (104278124): endothelin-1 [K16366]
104276755: protein kinase C beta type [K19662; EC 2.7.11.13]

This pathway is Melanogenesis - Apaloderma vittatum (bar-tailed trogon).
KEGG pathway avit04916
Class: Organismal Systems > Endocrine system

Cutaneous melanin pigment plays a critical role in camouflage, mimicry, social communication, and protection against harmful effects of solar radiation. Melanogenesis is under complex regulatory control by multiple agents. The most important positive regulator of melanogenesis is the MC1 receptor with its ligands melanocortic peptides. MC1R activates the cyclic AMP (cAMP) response-element binding protein (CREB). Increased expression of MITF and its activation by phosphorylation (P) stimulate the transcription of tyrosinase (TYR), tyrosinase-related protein 1 (TYRP1), and dopachrome tautomerase (DCT), which produce melanin. Melanin synthesis takes place within specialized intracellular organelles named melanosomes. Melanin-containing melanosomes then move from the perinuclear region to the dendrite tips and are transferred to keratinocytes by a still not well-characterized mechanism.
